Pathway: Inositol phosphate metabolism - Paradevosia tibetensis
KEGG pathway yti00562
Organism: Paradevosia tibetensis (Prokaryotes > Bacteria > Alphaproteobacteria > Paradevosia)
Derived from the reference map by orthology, which does not show that the pathway is active here.
Class: Metabolism > Carbohydrate metabolism

Reactions
1D-myo-Inositol 3-phosphate => myo-Inositol. 1D-myo-Inositol 3-phosphate + H2O <=> myo-Inositol + Orthophosphate (R01187, EC 3.1.3.25). Catalysed by myo-inositol-1(or 4)-monophosphatase: FNA67_12720, FNA67_04845, FNA67_05015, FNA67_05025, FNA67_18055.
Inositol 1-phosphate => myo-Inositol. Inositol 1-phosphate + H2O <=> myo-Inositol + Orthophosphate (R01185, EC 3.1.3.25). Catalysed by myo-inositol-1(or 4)-monophosphatase: FNA67_12720, FNA67_04845, FNA67_05015, FNA67_05025, FNA67_18055.
myo-Inositol <=> 2,4,6/3,5-Pentahydroxycyclohexanone. myo-Inositol + NAD+ <=> 2,4,6/3,5-Pentahydroxycyclohexanone + NADH + H+ (R01183, EC 1.1.1.18). Catalysed by myo-inositol 2-dehydrogenase / D-chiro-inositol 1-dehydrogenase: iolG (FNA67_20140).
2,4,6/3,5-Pentahydroxycyclohexanone <=> 3D-3,5/4-Trihydroxycyclohexane-1,2-dione. 2,4,6/3,5-Pentahydroxycyclohexanone <=> 3D-3,5/4-Trihydroxycyclohexane-1,2-dione + H2O (R02782, EC 4.2.1.44). Catalysed by inosose dehydratase: iolE (FNA67_20155).
3D-3,5/4-Trihydroxycyclohexane-1,2-dione => 5-Deoxy-D-glucuronate. 3D-3,5/4-Trihydroxycyclohexane-1,2-dione + H2O <=> 5-Deoxy-D-glucuronate (R08603, EC 3.7.1.22). Catalysed by 3D-(3,5/4)-trihydroxycyclohexane-1,2-dione acylhydrolase (decyclizing): iolD (FNA67_20150).
5-Deoxy-D-glucuronate <=> 2-Deoxy-5-keto-D-gluconic acid (R08503, EC 5.3.1.30). Catalysed by 5-deoxy-glucuronate isomerase: iolB (FNA67_20165).
2-Deoxy-5-keto-D-gluconic acid => 2-Deoxy-5-keto-D-gluconic acid 6-phosphate. 2-Deoxy-5-keto-D-gluconic acid + ATP <=> 2-Deoxy-5-keto-D-gluconic acid 6-phosphate + ADP (R05661, EC 2.7.1.92). Catalysed by 5-dehydro-2-deoxygluconokinase: iolC (FNA67_20145).
3-Oxopropanoate => Acetyl-CoA. 3-Oxopropanoate + CoA + NAD+ <=> Acetyl-CoA + CO2 + NADH + H+ (R00705, EC 1.2.1.18, 1.2.1.27). Catalysed by malonate-semialdehyde dehydrogenase (acetylating) / methylmalonate-semialdehyde dehydrogenase: FNA67_21420.
3-Oxopropanoate => Acetyl-CoA. 3-Oxopropanoate + CoA + NADP+ <=> Acetyl-CoA + CO2 + NADPH + H+ (R00706, EC 1.2.1.18). Catalysed by malonate-semialdehyde dehydrogenase (acetylating) / methylmalonate-semialdehyde dehydrogenase: FNA67_21420.
Glycerone phosphate => D-Glyceraldehyde 3-phosphate. D-Glyceraldehyde 3-phosphate <=> Glycerone phosphate (R01015, EC 5.3.1.1). Catalysed by triosephosphate isomerase (TIM): FNA67_10210.
myo-Inositol 4-phosphate => myo-Inositol. myo-Inositol 4-phosphate + H2O <=> myo-Inositol + Orthophosphate (R01186, EC 3.1.3.25). Catalysed by myo-inositol-1(or 4)-monophosphatase: FNA67_12720, FNA67_04845, FNA67_05015, FNA67_05025, FNA67_18055.
1D-chiro-Inositol <=> 1-Keto-D-chiro-inositol. 1D-chiro-Inositol + NAD+ <=> 1-Keto-D-chiro-inositol + NADH + H+ (R09951, EC 1.1.1.369). Catalysed by myo-inositol 2-dehydrogenase / D-chiro-inositol 1-dehydrogenase: iolG.
